# Stk33
Organism: Mus musculus (translated from human by orthology)
Modification: phosphorylation
Evidence: text mining, prediction, high-throughput screens or automatic expansion of pathway diagrams; not curated as such by hand; the effect may be indirect
Protein name: Serine/threonine-protein kinase 33

Proteins and sites reported downstream:
Crk: Ser41 [PhosphoNetworks]; Ser125 [PhosphoNetworks]; Ser194 [PhosphoNetworks]; Ser194 [PhosphoNetworks]